Root elongation

Organism: Echinochloa crus-galli
Source: Plant Reactome R-ECG-9675508

Inferred computationally, by protein orthology, from the curated rice pathway; names of forms and residue numbers follow that pathway's proteins.

Part of: Root structure development

Steps (the source gives no order):

Step 1: Expression of ARF1
Outputs: Homologues of ARF1
Compartment: nucleoplasm
Where:
  Homologues of ARF1 = any of scaffold408.34, scaffold36.39, scaffold99.13, scaffold81.86, scaffold333.77

Step 2: Expression of MKK4
Outputs: Homologues of MKK4
Compartment: nucleoplasm
Where:
  Homologues of MKK4 = any of scaffold287.106, scaffold174.152, scaffold223.178

Step 3: Expression of MKK5
Outputs: Homologues of MKK5
Compartment: mitochondrial matrix
Where:
  Homologues of MKK5 = any of scaffold175.22, scaffold34.216

Step 4: Expression of MPK3
Outputs: Homologues of MPK3
Compartment: nucleoplasm
Where:
  Homologues of MPK3 = any of scaffold40.322, scaffold22.180, scaffold74.9

Step 5: Expression of MPK6
Outputs: Homologues of MPK6
Compartment: nucleoplasm
Positive regulators: IAA
Inhibitors (-): Homologues of ERF2
Where:
  Homologues of MPK6 = any of scaffold10.281, scaffold34.471, scaffold3.97
  IAA = indole-3-acetic acid
  Homologues of ERF2 = any of scaffold175.79, scaffold34.287, scaffold10.487

Genes (19): scaffold10.281, scaffold10.487, scaffold174.152, scaffold175.22, scaffold175.79, scaffold22.180, scaffold223.178, scaffold287.106, scaffold3.97, scaffold333.77, scaffold34.216, scaffold34.287, scaffold34.471, scaffold36.39, scaffold40.322, scaffold408.34, scaffold74.9, scaffold81.86, scaffold99.13